Pathway: Porphyrin metabolism - Staphylococcus edaphicus
KEGG pathway seda00860
Organism: Staphylococcus edaphicus (Prokaryotes > Bacteria > Bacilli > Staphylococcus)
Derived from the reference map by orthology, which does not show that the pathway is active here.
Class: Metabolism > Metabolism of cofactors and vitamins

[Heme biosynthesis, bacteria, glutamyl-tRNA => coproporphyrin III => heme (module M00926, complete in this genome)]
1. L-Glutamyl-tRNA(Glu) => (S)-4-Amino-5-oxopentanoate. L-Glutamyl-tRNA(Glu) + NADPH + H+ <=> (S)-4-Amino-5-oxopentanoate + tRNA(Glu) + NADP+ (R04109, EC 1.2.1.70). Catalysed by glutamyl-tRNA reductase: hemA (MNY58_06230).
2. (S)-4-Amino-5-oxopentanoate => 5-Aminolevulinate. 5-Aminolevulinate <=> (S)-4-Amino-5-oxopentanoate (R02272, EC 5.4.3.8). Catalysed by glutamate-1-semialdehyde 2,1-aminomutase: MNY58_04900, hemL (MNY58_06255).
3. 5-Aminolevulinate => Porphobilinogen. 2 5-Aminolevulinate <=> Porphobilinogen + 2 H2O (R00036, EC 4.2.1.24). Catalysed by porphobilinogen synthase: hemB (MNY58_06250).
4. Porphobilinogen => Hydroxymethylbilane. 4 Porphobilinogen + H2O <=> Hydroxymethylbilane + 4 Ammonia (R00084, EC 2.5.1.61). Catalysed by hydroxymethylbilane synthase: hemC (MNY58_06240).
5. Hydroxymethylbilane => Uroporphyrinogen III. Hydroxymethylbilane <=> Uroporphyrinogen III + H2O (R03165, EC 4.2.1.75). Catalysed by uroporphyrinogen-III synthase: MNY58_06245.
6. Uroporphyrinogen III => Coproporphyrinogen III. Uroporphyrinogen III <=> Coproporphyrinogen III + 4 CO2 (R03197, EC 4.1.1.37). Catalysed by uroporphyrinogen decarboxylase: hemE (MNY58_05575).
7. Coproporphyrinogen III => Coproporphyrin III. Coproporphyrinogen III + 3 Oxygen <=> Coproporphyrin III + 3 Hydrogen peroxide (R04178, EC 1.3.3.15). Catalysed by protoporphyrinogen/coproporphyrinogen III oxidase: MNY58_05585.
8. Coproporphyrin III => Fe-coproporphyrin III. Fe-coproporphyrin III + 2 H+ <=> Coproporphyrin III + Fe2+ (R11329, EC 4.99.1.9). Catalysed by protoporphyrin/coproporphyrin ferrochelatase: hemH (MNY58_05580).
9. Fe-coproporphyrin III => Heme. Fe-coproporphyrin III + 2 Hydrogen peroxide <=> Heme + 2 CO2 + 4 H2O (R11522, EC 1.3.98.5). Catalysed by hydrogen peroxide-dependent heme synthase: MNY58_11445.

[Siroheme biosynthesis, glutamyl-tRNA => siroheme (module M00846, complete in this genome)]
1. L-Glutamyl-tRNA(Glu) => (S)-4-Amino-5-oxopentanoate. Reaction R04109 (hemA), as in step 1 of module M00926.
2. (S)-4-Amino-5-oxopentanoate => 5-Aminolevulinate. Reaction R02272 (MNY58_04900, hemL), as in step 2 of module M00926.
3. 5-Aminolevulinate => Porphobilinogen. Reaction R00036 (hemB), as in step 3 of module M00926.
4. Porphobilinogen => Hydroxymethylbilane. Reaction R00084 (hemC), as in step 4 of module M00926.
5. Hydroxymethylbilane => Uroporphyrinogen III. Reaction R03165 (MNY58_06245), as in step 5 of module M00926.
6. Uroporphyrinogen III => Precorrin 2. 2 S-Adenosyl-L-methionine + Uroporphyrinogen III <=> 2 S-Adenosyl-L-homocysteine + Precorrin 2 (R03194, EC 2.1.1.107). Catalysed by uroporphyrin-III C-methyltransferase: cobA (MNY58_02705), cobA (MNY58_13240).
7. Precorrin 2 => Sirohydrochlorin. Precorrin 2 + NAD+ <=> Sirohydrochlorin + NADH + H+ (R03947, EC 1.3.1.76). Catalysed by precorrin-2 dehydrogenase: MNY58_02690, MNY58_13230.
8. Sirohydrochlorin => Siroheme. Siroheme + 2 H+ <=> Fe2+ + Sirohydrochlorin (R02864, EC 4.99.1.4). Catalysed by sirohydrochlorin ferrochelatase: MNY58_13235.

[Heme biosynthesis, plants and bacteria, glutamate => heme (module M00121, partly present)]
1. L-Glutamate => L-Glutamyl-tRNA(Glu). Reaction R05578. No gene is listed for this step.
2. L-Glutamyl-tRNA(Glu) => (S)-4-Amino-5-oxopentanoate. Reaction R04109 (hemA), as in step 1 of module M00926.
3. (S)-4-Amino-5-oxopentanoate => 5-Aminolevulinate. Reaction R02272 (MNY58_04900, hemL), as in step 2 of module M00926.
4. 5-Aminolevulinate => Porphobilinogen. Reaction R00036 (hemB), as in step 3 of module M00926.
5. Porphobilinogen => Hydroxymethylbilane. Reaction R00084 (hemC), as in step 4 of module M00926.
6. Hydroxymethylbilane => Uroporphyrinogen III. Reaction R03165 (MNY58_06245), as in step 5 of module M00926.
7. Uroporphyrinogen III => Coproporphyrinogen III. Reaction R03197 (hemE), as in step 6 of module M00926.
8. Coproporphyrinogen III => Protoporphyrinogen IX. Reaction R03220 or R06895. No gene is listed for this step.
9. Protoporphyrinogen IX => Protoporphyrin. Protoporphyrinogen IX + 3 Oxygen <=> Protoporphyrin + 3 Hydrogen peroxide (R03222, EC 1.3.3.4). Catalysed by protoporphyrinogen/coproporphyrinogen III oxidase: MNY58_05585.
10. Protoporphyrin => Heme. Protoporphyrin + Fe2+ <=> Heme + 2 H+ (R00310, EC 4.98.1.1). Catalysed by protoporphyrin/coproporphyrin ferrochelatase: hemH.

[Further reactions]
Uroporphyrinogen I => Coproporphyrinogen I. Uroporphyrinogen I <=> Coproporphyrinogen I + 4 CO2 (R04972, EC 4.1.1.37). Catalysed by uroporphyrinogen decarboxylase: hemE.
Bilirubin beta-diglucuronide => D-Urobilinogen. Bilirubin beta-diglucuronide + 2 H2O + 3 Reduced acceptor <=> D-Urobilinogen + 2 D-Glucuronate + 3 Acceptor (R04979, EC 3.2.1.31). Catalysed by beta-glucuronidase: uidA (MNY58_02225).
Heme => Heme O. Heme + H2O + trans,trans-Farnesyl diphosphate <=> Heme O + Diphosphate (R07411, EC 2.5.1.141). Catalysed by heme o synthase: cyoE (MNY58_09005).
Heme O => Heme A. Heme O + H2O + 2 Acceptor <=> Heme A + 2 Reduced acceptor (R07412, EC 1.17.99.9). Catalysed by heme a synthase: MNY58_09010.
Heme => 5-Oxo-delta-bilirubin + Fe2+. Heme + 5 Reduced acceptor + 4 Oxygen <=> 5-Oxo-delta-bilirubin + Fe2+ + Formaldehyde + 5 Acceptor + 4 H2O (R10468, EC 1.14.99.48). Catalysed by heme oxygenase (staphylobilin-producing): MNY58_03790.

[Modules complete in this genome]
Siroheme biosynthesis, glutamyl-tRNA => siroheme (M00846)
Heme biosynthesis, bacteria, glutamyl-tRNA => coproporphyrin III => heme (M00926)
